TCA cycle in Methanonatronarchaeum sp. AMET-Sl

Genome GCF_029854155.1 (Euryarchaeota); 4 of 16 orthologous groups present.

- LeuB, Isocitrate dehydrogenase (COG0473; EC 1.1.1.42): QEN48_RS03285 (WP_280108976.1, 373 aa), QEN48_RS05390 (WP_280107880.1, 332 aa)
  D-threo-isocitrate + NADP(+) = 2-oxoglutarate + CO2 + NADPH
- TtdA, Fumarate hydratase class I, N-terminal domain (COG1951; EC 4.2.1.2): QEN48_RS01075 (WP_280108573.1, 278 aa)
  (S)-malate = fumarate + H2O
- FumA, Fumarate hydratase class I, C-terminal domain (COG1838; EC 4.2.1.2): QEN48_RS01070 (WP_280108572.1, 176 aa)
  (S)-malate = fumarate + H2O
- Mdh, Malate dehydrogenase (COG0039; EC 1.1.1.37): QEN48_RS07035 (WP_280108194.1, 305 aa)
  (S)-malate + NAD(+) = oxaloacetate + NADH + H(+)
Not found in this genome: GltA (COG0372), AcnA (COG1048), AcnB (COG1049), Icd (COG0538), IcdM (COG2838), SucA (COG0567), SucD (COG0074), SucC (COG0045), SdhA (COG1053), SdhB/FrdB (COG0479), FumC (COG0114), AllD (COG2055)
